Organism: Paraburkholderia acidisoli. Proteins placed by automatic annotation (unreviewed entries).

Sub-pathway: L-homocysteine from S-adenosyl-L-homocysteine
Step 1 of 1: adenosylhomocysteinase (EC 3.13.2.1). Genes: ahcY (FAZ98_13380, A0A7Z2GIW7)
  S-adenosyl-L-homocysteine + H2O = L-homocysteine + adenosine [RHEA:21708]

Pathway: L-homocysteine biosynthesis (amino-acid biosynthesis) in Paraburkholderia acidisoli.
